Organism: Photorhabdus cinerea. Proteins placed by automatic annotation (unreviewed entries).

Sub-pathway: D-ribose 5-phosphate from D-ribulose 5-phosphate (non-oxidative stage)
Step 1 of 1: ribose-5-phosphate isomerase (EC 5.3.1.6). Genes: rpiA (C5469_01890, A0A7X5QAU0)
  aldehydo-D-ribose 5-phosphate = D-ribulose 5-phosphate [RHEA:14657]

Sub-pathway: D-glyceraldehyde 3-phosphate and beta-D-fructose 6-phosphate from D-ribose 5-phosphate and D-xylulose 5-phosphate (non-oxidative stage)
Step 2 of 3: transaldolase (EC 2.2.1.2). Genes: tal (C5469_09475, A0A7X5QDL1)
  D-sedoheptulose 7-phosphate + D-glyceraldehyde 3-phosphate = D-erythrose 4-phosphate + beta-D-fructose 6-phosphate [RHEA:17053]

Sub-pathway: D-ribulose 5-phosphate from D-glucose 6-phosphate (oxidative stage)
Step 1 of 3: glucose-6-phosphate dehydrogenase (NADP(+)) (EC 1.1.1.49); glucose-6-phosphate dehydrogenase [NAD(P)(+)] (EC 1.1.1.363). Genes: zwf (C5469_02510, A0A7X5TG57)
  D-glucose 6-phosphate + NADP(+) = 6-phospho-D-glucono-1,5-lactone + NADPH + H(+) [RHEA:15841]
Step 2 of 3: 6-phosphogluconolactonase (EC 3.1.1.31). Genes: pgl (C5469_17190, A0A7X5TIP3)
  6-phospho-D-glucono-1,5-lactone + H2O = 6-phospho-D-gluconate + H(+) [RHEA:12556]
Step 3 of 3: phosphogluconate dehydrogenase (NADP(+)-dependent, decarboxylating) (EC 1.1.1.44). Genes: C5469_04900 (A0A7X5QC05)
  6-phospho-D-gluconate + NADP(+) = D-ribulose 5-phosphate + CO2 + NADPH [RHEA:10116]

Pathway: pentose phosphate pathway (carbohydrate degradation) in Photorhabdus cinerea.
